One subsystem of EMBL GEMs Desulfovibrio magneticus RS 1, a genome-scale metabolic model of Desulfovibrio magneticus RS 1: 3 reactions.
The model file names no subsystems; reactions are grouped by the subsystem or pathway that their identifiers have in BiGG, VMH, KEGG or MetaCyc, so a group may be only a fragment of its pathway.

reaction | equation | compartment | EC | gene rule | PMID
Fatty acid oxidation (tetradecanoate) | ATP + 7 Coenzyme A + 6 Flavin adenine dinucleotide oxidized + 6 H2O + 6 Nicotinamide adenine dinucleotide + Tetradecanoate (n-C14:0) => 7 Acetyl-CoA + AMP + 6 Flavin adenine dinucleotide reduced + 6 H+ + 6 Nicotinamide adenine dinucleotide - reduced + Diphosphate | cytosol | - | - | -
Fatty acid oxidation (n-C16:0) | ATP + 8 Coenzyme A + 7 Flavin adenine dinucleotide oxidized + 7 H2O + Hexadecanoate (n-C16:0) + 7 Nicotinamide adenine dinucleotide => 8 Acetyl-CoA + AMP + 7 Flavin adenine dinucleotide reduced + 7 H+ + 7 Nicotinamide adenine dinucleotide - reduced + Diphosphate | cytosol | - | - | -
Fatty acid oxidation (octadecanoate) | ATP + 9 Coenzyme A + 8 Flavin adenine dinucleotide oxidized + 8 H2O + 8 Nicotinamide adenine dinucleotide + Octadecanoate (n-C18:0) => 9 Acetyl-CoA + AMP + 8 Flavin adenine dinucleotide reduced + 8 H+ + 8 Nicotinamide adenine dinucleotide - reduced + Diphosphate | cytosol | - | - | -

Subsystem: Fatty Acid Metabolism